Organism: Eragrostis curvula

Inferred computationally, by protein orthology, from the curated rice pathway; names of forms and residue numbers follow that pathway's proteins.

Steps in order:

Step 1. Aromatic-L-amino-acid decarboxylase
Reaction: L-Trp => CO2 + tryptamine
Location: cytosol
Catalyst: Tryptophan decarboxylase, aromatic-L-amino-acid decarboxylase activity (EC 4.1.1.28)
Where:
  L-Trp = L-tryptophan zwitterion
  Tryptophan decarboxylase = any of EJB05_38945, EJB05_36863, Homologues of Tryptophan decarboxylase (LOC_OS01G56380.1), Homologues of Tryptophan decarboxylase (LOC_OS08G04540.1), Homologues of Tryptophan decarboxylase (LOC_OS07G25590.1)
  Homologues of Tryptophan decarboxylase (LOC_OS01G56380.1) = any of EJB05_37853, EJB05_50005, EJB05_50840, EJB05_46997, EJB05_43546
  Homologues of Tryptophan decarboxylase (LOC_OS08G04540.1) = any of EJB05_09867, EJB05_09866, EJB05_09889, EJB05_09887
  Homologues of Tryptophan decarboxylase (LOC_OS07G25590.1) = any of EJB05_12915, EJB05_12932
Next: step 2
Leads on, in another pathway, to: tryptamine+O2+NADPH->N-hydroxyl-tryptamine+H2O+NADP+

Step 2. Strictosidine synthase
Reaction: tryptamine + secologanin => strictosidine + H2O
Location: cytosol
Catalyst: strictosidine synthase, strictosidine synthase activity (EC 3.5.99.13)
Where:
  strictosidine = 3alpha(S)-strictosidine
  strictosidine synthase = any of EJB05_42830, EJB05_23546, EJB05_04454, EJB05_07243, Homologues of strictosidine synthase (LOC_OS07G42250.1), Homologues of strictosidine synthase (LOC_OS12G04424.1), Homologues of SMP-30/Gluconolaconase/LRE-like region containing protein (LOC_OS07G35970.1)
  Homologues of strictosidine synthase (LOC_OS07G42250.1) = any of EJB05_11312, EJB05_11287, EJB05_11310, EJB05_11286
  Homologues of strictosidine synthase (LOC_OS12G04424.1) = any of EJB05_02196, EJB05_55027, EJB05_29629
  Homologues of SMP-30/Gluconolaconase/LRE-like region containing protein (LOC_OS07G35970.1) = any of EJB05_55185, EJB05_33215, EJB05_56166, EJB05_33229, EJB05_33238, EJB05_19419, EJB05_33217, EJB05_56170, EJB05_33236, EJB05_33251, EJB05_33507

Members (35): EJB05_02196, EJB05_04454, EJB05_07243, EJB05_09866, EJB05_09867, EJB05_09887, EJB05_09889, EJB05_11286, EJB05_11287, EJB05_11310, EJB05_11312, EJB05_12915, EJB05_12932, EJB05_19419, EJB05_23546, EJB05_29629, EJB05_33215, EJB05_33217, EJB05_33229, EJB05_33236, EJB05_33238, EJB05_33251, EJB05_33507, EJB05_36863, EJB05_37853, EJB05_38945, EJB05_42830, EJB05_43546, EJB05_46997, EJB05_50005, EJB05_50840, EJB05_55027, EJB05_55185, EJB05_56166, EJB05_56170

Pathway: Secologanin and strictosidine biosynthesis
Plant Reactome R-ECU-1119438; GO: terpenoid biosynthetic process (GO:0016114)

Parent pathway: Secondary metabolism